MapMan bin: Photosynthesis > carbon dioxide-bicarbonate interconversion > alpha-type carbonic anhydrase
Species: Salvia bowleyana
Database: MapMan bin assignment (PLAZA 5.0)
Identifier: 1.5.1
Parent bin: Photosynthesis > carbon dioxide-bicarbonate interconversion

Genes assigned to this bin (8):
SalBow3G3105, SalBow6G0040, SalBow3G1321, SalBow6G0498, SalBow5G4796, SalBow5G0473, SalBow1G3120, SalBow3G1578
